Cyanoamino acid metabolism - Roseibium algicola
KEGG pathway lagg00460
Organism: Roseibium algicola (Prokaryotes > Bacteria > Alphaproteobacteria > Roseibium)
Projected from a reference pathway through KEGG orthologs, so not all of it need apply to this organism.
Class: Metabolism > Metabolism of other amino acids

## Reactions
* Formamide => Ammonia. Formamide + H2O <=> Formate + Ammonia (R00524, EC 3.5.1.49). Catalysed by formamidase: B0E33_04255.
* alpha-Aminopropiononitrile => Alanine. alpha-Aminopropiononitrile + 2 H2O <=> Alanine + Ammonia (R03542, EC 3.5.5.1). Catalysed by nitrilase: B0E33_09910, B0E33_19585.
* gamma-Amino-gamma-cyanobutanoate => Glutamate. gamma-Amino-gamma-cyanobutanoate + 2 H2O <=> Glutamate + Ammonia (R01887, EC 3.5.5.1). Catalysed by nitrilase: B0E33_09910, B0E33_19585.
* 3-Cyano-L-alanine => gamma-Glutamyl-beta-cyanoalanine. 3-Cyano-L-alanine + L-Glutamate <=> gamma-Glutamyl-beta-cyanoalanine + H2O (R03970, EC 2.3.2.2). Catalysed by gamma-glutamyltranspeptidase / glutathione hydrolase: B0E33_11320, B0E33_13035, B0E33_13970.
* 3-Aminopropiononitrile => gamma-Glutamyl-beta-aminopropiononitrile. 3-Aminopropiononitrile + L-Glutamate <=> gamma-Glutamyl-beta-aminopropiononitrile + H2O (R03971, EC 2.3.2.2). Catalysed by gamma-glutamyltranspeptidase / glutathione hydrolase: B0E33_11320, B0E33_13035, B0E33_13970.
* Dhurrin => (S)-4-Hydroxymandelonitrile. Dhurrin + H2O <=> (S)-4-Hydroxymandelonitrile + beta-D-Glucose (R10035, EC 3.2.1.21). Catalysed by beta-glucosidase: B0E33_21375.
* Glycine <=> L-Serine. 5,10-Methylenetetrahydrofolate + Glycine + H2O <=> Tetrahydrofolate + L-Serine (R00945, EC 2.1.2.1). Catalysed by glycine hydroxymethyltransferase: glyA (B0E33_01805), B0E33_05040.
* Prunasin => Mandelonitrile. Prunasin + H2O <=> Mandelonitrile + D-Glucose (R02558, EC 3.2.1.21). Catalysed by beta-glucosidase: B0E33_21375.
* Amygdalin => Prunasin. Prunasin + D-Glucose <=> Amygdalin + H2O (R02985, EC 3.2.1.21). Catalysed by beta-glucosidase: B0E33_21375.
* Lotaustralin => (2R)-2-Hydroxy-2-methylbutanenitrile. Lotaustralin + H2O <=> (2R)-2-Hydroxy-2-methylbutanenitrile + beta-D-Glucose (R10039, EC 3.2.1.21). Catalysed by beta-glucosidase: B0E33_21375.
* Linamarin => Acetone cyanohydrin. Linamarin + H2O <=> Acetone cyanohydrin + beta-D-Glucose (R10040, EC 3.2.1.21). Catalysed by beta-glucosidase: B0E33_21375.
